Caprolactam degradation - Chitinophaga pendula
KEGG pathway chf00930
Organism: Chitinophaga pendula (Prokaryotes > Bacteria > Bacteroidota > Chitinophaga)
The steps and any description are KEGG's general ones. This genome's genes are matched to them by orthology.
Only part of this genome's gene assignments is listed here.
Class: Metabolism > Xenobiotics biodegradation and metabolism

Reactions
* 5-Carboxy-2-pentenoyl-CoA => (3S)-3-Hydroxyadipyl-CoA. 5-Carboxy-2-pentenoyl-CoA + H2O <=> (3S)-3-Hydroxyadipyl-CoA (R06942, EC 4.2.1.17). Catalysed by enoyl-CoA hydratase: KTO58_03800.
